Amino acid metabolism > biosynthesis > glutamate family > histidine > ribose-phosphate diphosphokinase
Brassica rapa, MapMan bin assignment (PLAZA 5.0)

Identifier: 4.1.1.2.1
Parent bin: Amino acid metabolism > biosynthesis > glutamate family > histidine

Genes assigned to this bin (3):
- BraA03t11603Z
- BraA06t23956Z
- BraA05t19330Z
